A KEGG organism pathway
Organism: Pseudonocardia broussonetiae (Prokaryotes > Bacteria > Actinomycetota > Pseudonocardia)
The steps and any description are KEGG's general ones. This genome's genes are matched to them by orthology.

Genes
- nth (HOP40_08790): endonuclease III [K10773; EC 3.2.2.-, 4.2.99.18]
- HOP40_34355: uracil-DNA glycosylase [K03648; EC 3.2.2.27]
- HOP40_09680: A/G-specific adenine glycosylase [K03575; EC 3.2.2.31]
- HOP40_27685: DNA-3-methyladenine glycosylase [K03652; EC 3.2.2.21]
- HOP40_07475: Fpg/Nei family DNA glycosylase [K10563; EC 3.2.2.23, 4.2.99.18]
- HOP40_19005: formamidopyrimidine-DNA glycosylase [K10563; EC 3.2.2.23, 4.2.99.18]
- mutM (HOP40_34275): bifunctional DNA-formamidopyrimidine glycosylase/DNA-(apurinic or apyrimidinic site) lyase [K10563; EC 3.2.2.23, 4.2.99.18]
- HOP40_06370: Fpg/Nei family DNA glycosylase [K05522; EC 3.2.2.-, 4.2.99.18]
- HOP40_15815: Fpg/Nei family DNA glycosylase [K05522; EC 3.2.2.-, 4.2.99.18]
- HOP40_17145: hypothetical protein [K05522; EC 3.2.2.-, 4.2.99.18]
- HOP40_03375: DNA-3-methyladenine glycosylase 2 family protein [K13529; EC 3.2.2.21]
- HOP40_03135: DNA-3-methyladenine glycosylase I [K01246; EC 3.2.2.20]
- mug (HOP40_34030): G/U mismatch-specific DNA glycosylase [K03649; EC 3.2.2.28]
- HOP40_03685: uracil-DNA glycosylase [K21929; EC 3.2.2.27]
- HOP40_26165: UdgX family uracil-DNA binding protein [K21929; EC 3.2.2.27]
- HOP40_02710: exodeoxyribonuclease III [K01142; EC 3.1.11.2]
- xth (HOP40_12715): exodeoxyribonuclease III [K01142; EC 3.1.11.2]
- HOP40_09515: deoxyribonuclease IV [K01151; EC 3.1.21.2]
- polA (HOP40_23575): DNA polymerase I [K02335; EC 2.7.7.7]
- ligA (HOP40_14980): NAD-dependent DNA ligase LigA [K01972; EC 6.5.1.2]

The pathway described above: Base excision repair - Pseudonocardia broussonetiae
KEGG pathway pbro03410
Class: Genetic Information Processing > Replication and repair
